# Cationic antimicrobial peptide (CAMP) resistance - Mycolicibacterium farcinogenes
KEGG pathway mfg01503
Organism: Mycolicibacterium farcinogenes (Prokaryotes > Bacteria > Actinomycetota > Mycolicibacterium)
Genes are placed on KEGG's reference pathway by orthology. The organism may not use every step.
Class: Human Diseases > Drug resistance: antimicrobial

## Genes
  K6L26_01310: N-acetylmuramoyl-L-alanine amidase [K01448; EC 3.5.1.28]
  K6L26_03760: Rv3717 family N-acetylmuramoyl-L-alanine amidase [K01448; EC 3.5.1.28]
  K6L26_09735: trypsin-like peptidase domain-containing protein [K04771; EC 3.4.21.107]
  K6L26_01160: peptidylprolyl isomerase [K03767; EC 5.2.1.8]
